Organism: Lottiidibacillus patelloidae. Proteins placed by automatic annotation (unreviewed entries).

Member: 6-carboxytetrahydropterin synthase (EC 4.1.2.50). Genes: queD (CIB95_01620, A0A263BYQ2)
  7,8-dihydroneopterin 3'-triphosphate + H2O = 6-carboxy-5,6,7,8-tetrahydropterin + triphosphate + acetaldehyde + 2 H(+) [RHEA:27966]
Member: 7-carboxy-7-deazaguanine synthase (EC 4.3.99.3). Genes: queE (CIB95_01625, A0A263BYA8)
  6-carboxy-5,6,7,8-tetrahydropterin + H(+) = 7-carboxy-7-carbaguanine + NH4(+) [RHEA:27974]
Member: 7-cyano-7-deazaguanine synthase (EC 6.3.4.20). Genes: queC (CIB95_01615, A0A263BX46)
  7-carboxy-7-carbaguanine + NH4(+) + 2 ATP = 7-cyano-7-carbaguanine + 2 AMP + 2 diphosphate + 2 H(+) [RHEA:27982]

Pathway: 7-cyano-7-deazaguanine biosynthesis (purine metabolism) in Lottiidibacillus patelloidae.
